Organism: Salvia bowleyana
Source: MapMan bin assignment (PLAZA 5.0)

Glycinebetaine biosynthesis (3):
SalBow5G1824, SalBow3G4247, SalBow1G1087

MapMan bin: Secondary metabolism > betaines
Identifier: 9.3
Parent bin: Secondary metabolism
Child terms with annotated genes: Secondary metabolism > betaines > glycinebetaine biosynthesis (3)
